Organism: Jannaschia aquimarina. Proteins placed by automatic annotation (unreviewed entries).

Sub-pathway: xanthine from guanine
Step 1 of 1: guanine deaminase (EC 3.5.4.3). Genes: guaD (jaqu_04970, A0A0D1DCS3)
  guanine + H2O + H(+) = xanthine + NH4(+) [RHEA:14665]

Pathway: guanine degradation (purine metabolism) in Jannaschia aquimarina.
